thiamine salvage IV (yeast) in Chondrus crispus
Subsystem of ccrgem Chondrus 1.3, a genome-scale metabolic model of Chondrus crispus. It holds 4 reactions and 4 genes.

- ATP + 4-amino-2-methyl-5-(phosphooxymethyl)pyrimidine -> 4-amino-2-methyl-5-(diphosphomethyl)pyrimidine + ADP in the cytosol. ATP:4-amino-2-methyl-5-phosphomethylpyrimidine phosphotransferase, encoded by CHC_T00006163001_1.
- 4-amino-2-methyl-5-(diphosphomethyl)pyrimidine + H+ + 4-methyl-5-(2-phosphooxyethyl)thiazole -> diphosphate + thiamine phosphate in the cytosol. 2-Methyl-4-amino-5-hydroxymethylpyrimidine-diphosphate:4-methyl-5-, encoded by (CHC_T00006163001_1) or (CHC_T00006435001_1).
- ATP + thiamine -> AMP + H+ + thiamine diphosphate in the cytosol. ATP:thiamin pyrophosphotransferase, encoded by CHC_T00001114001_1.
- ATP + 5-(2-hydroxyethyl)-4-methylthiazole -> 4-methyl-5-(2-phosphooxyethyl)thiazole + H+ + ADP in the cytosol. ATP:4-methyl-5-(2-hydroxyethyl)-thiazole 2-phosphotransferase, encoded by CHC_T00007093001_1.

Genes: CHC_T00006163001_1, CHC_T00006435001_1, CHC_T00001114001_1, CHC_T00007093001_1